Organism: Bifidobacterium anseris. Proteins placed by automatic annotation (unreviewed entries).

Sub-pathway: XMP from IMP
Step 1 of 1: IMP dehydrogenase (EC 1.1.1.205). Genes: guaB (CGZ88_1584, A0A2N5IYQ9)
  IMP + NAD(+) + H2O = XMP + NADH + H(+) [RHEA:11708]

Pathway: XMP biosynthesis via de novo pathway (purine metabolism) in Bifidobacterium anseris.
